Pathway: Aminoacyl-tRNA biosynthesis - Shimwellia blattae
KEGG pathway ebt00970
Organism: Shimwellia blattae (Prokaryotes > Bacteria > Enterobacteria > Shimwellia)
Derived from the reference map by orthology, which does not show that the pathway is active here.
Class: Genetic Information Processing > Translation

[Reactions]
* L-Tyrosine => L-Tyrosyl-tRNA(Tyr). ATP + L-Tyrosine + tRNA(Tyr) <=> AMP + Diphosphate + L-Tyrosyl-tRNA(Tyr) (R02918, EC 6.1.1.1). Catalysed by tyrosyl-tRNA synthetase: tyrS (EBL_c22760).
* L-Alanine => L-Alanyl-tRNA. ATP + L-Alanine + tRNA(Ala) <=> AMP + Diphosphate + L-Alanyl-tRNA (R03038, EC 6.1.1.7). Catalysed by alanyl-tRNA synthetase: alaS (EBL_c08940), EBL_c07160.
* L-Arginine => L-Arginyl-tRNA(Arg). ATP + L-Arginine + tRNA(Arg) <=> AMP + Diphosphate + L-Arginyl-tRNA(Arg) (R03646, EC 6.1.1.19). Catalysed by arginyl-tRNA synthetase: argS (EBL_c23340).
* L-Asparagine => L-Asparaginyl-tRNA(Asn). ATP + L-Asparagine + tRNA(Asn) <=> AMP + Diphosphate + L-Asparaginyl-tRNA(Asn) (R03648, EC 6.1.1.22). Catalysed by asparaginyl-tRNA synthetase: asnS (EBL_c24910).
* L-Cysteine => L-Cysteinyl-tRNA(Cys). ATP + L-Cysteine + tRNA(Cys) <=> AMP + Diphosphate + L-Cysteinyl-tRNA(Cys) (R03650, EC 6.1.1.16). Catalysed by cysteinyl-tRNA synthetase: cysS (EBL_c28110).
* L-Glutamine => Glutaminyl-tRNA. ATP + L-Glutamine + tRNA(Gln) <=> AMP + Diphosphate + Glutaminyl-tRNA (R03652, EC 6.1.1.18). Catalysed by glutaminyl-tRNA synthetase: glnS (EBL_c26950).
* Glycine => Glycyl-tRNA(Gly). ATP + Glycine + tRNA(Gly) <=> AMP + Diphosphate + Glycyl-tRNA(Gly) (R03654, EC 6.1.1.14). Catalysed by glycyl-tRNA synthetase alpha chain: glyQ (EBL_c01220); glycyl-tRNA synthetase beta chain: glyS (EBL_c01230).
* L-Histidine => L-Histidyl-tRNA(His). ATP + L-Histidine + tRNA(His) <=> AMP + Diphosphate + L-Histidyl-tRNA(His) (R03655, EC 6.1.1.21). Catalysed by histidyl-tRNA synthetase: hisS (EBL_c10420).
* L-Isoleucine => L-Isoleucyl-tRNA(Ile). ATP + L-Isoleucine + tRNA(Ile) <=> AMP + Diphosphate + L-Isoleucyl-tRNA(Ile) (R03656, EC 6.1.1.5). Catalysed by isoleucyl-tRNA synthetase: ileS (EBL_c33320).
* L-Leucine => L-Leucyl-tRNA. ATP + L-Leucine + tRNA(Leu) <=> AMP + Diphosphate + L-Leucyl-tRNA (R03657, EC 6.1.1.4). Catalysed by leucyl-tRNA synthetase: leuS (EBL_c27220).
* L-Lysine => L-Lysyl-tRNA. ATP + L-Lysine + tRNA(Lys) <=> AMP + Diphosphate + L-Lysyl-tRNA (R03658, EC 6.1.1.6). Catalysed by lysyl-tRNA synthetase, class II: lysU (EBL_c06950).
* L-Methionine => L-Methionyl-tRNA. ATP + L-Methionine + tRNA(Met) <=> AMP + Diphosphate + L-Methionyl-tRNA (R03659, EC 6.1.1.10). Catalysed by methionyl-tRNA synthetase: metG (EBL_c14040).
* L-Methionyl-tRNA + 10-Formyltetrahydrofolate <=> Tetrahydrofolate + N-Formylmethionyl-tRNA (R03940, EC 2.1.2.9). Catalysed by methionyl-tRNA formyltransferase: fmt (EBL_c03140).
* L-Phenylalanine => L-Phenylalanyl-tRNA(Phe). ATP + L-Phenylalanine + tRNA(Phe) <=> AMP + Diphosphate + L-Phenylalanyl-tRNA(Phe) (R03660, EC 6.1.1.20). Catalysed by phenylalanyl-tRNA synthetase alpha chain: pheS (EBL_c15890); phenylalanyl-tRNA synthetase beta chain: pheT (EBL_c15900).
* L-Proline => L-Prolyl-tRNA(Pro). ATP + L-Proline + tRNA(Pro) <=> AMP + Diphosphate + L-Prolyl-tRNA(Pro) (R03661, EC 6.1.1.15). Catalysed by prolyl-tRNA synthetase: proS (EBL_c31680).
* L-Serine => L-Seryl-tRNA(Ser). ATP + L-Serine + tRNA(Ser) <=> AMP + Diphosphate + L-Seryl-tRNA(Ser) (R03662, EC 6.1.1.11). Catalysed by seryl-tRNA synthetase: serS (EBL_c25220).
* L-Threonine => L-Threonyl-tRNA(Thr). ATP + L-Threonine + tRNA(Thr) <=> AMP + Diphosphate + L-Threonyl-tRNA(Thr) (R03663, EC 6.1.1.3). Catalysed by threonyl-tRNA synthetase: thrS (EBL_c15850).
* L-Tryptophan => L-Tryptophanyl-tRNA(Trp). ATP + L-Tryptophan + tRNA(Trp) <=> AMP + Diphosphate + L-Tryptophanyl-tRNA(Trp) (R03664, EC 6.1.1.2). Catalysed by tryptophanyl-tRNA synthetase: trpS (EBL_c02460).
* L-Valine => L-Valyl-tRNA(Val). ATP + L-Valine + tRNA(Val) <=> AMP + Diphosphate + L-Valyl-tRNA(Val) (R03665, EC 6.1.1.9). Catalysed by valyl-tRNA synthetase: valS (EBL_c34920).
* L-Aspartate => L-Aspartyl-tRNA(Asp). tRNA(Asp) + L-Aspartate + ATP <=> L-Aspartyl-tRNA(Asp) + Diphosphate + AMP (R05577, EC 6.1.1.12). Catalysed by aspartyl-tRNA synthetase: aspS (EBL_c23260).
* L-Glutamate => L-Glutamyl-tRNA(Glu). tRNA(Glu) + L-Glutamate + ATP <=> L-Glutamyl-tRNA(Glu) + Diphosphate + AMP (R05578, EC 6.1.1.17). Catalysed by glutamyl-tRNA synthetase: gltX (EBL_c11150).
* L-Serine => L-Seryl-tRNA(Sec). ATP + L-Serine + tRNA(Sec) <=> AMP + Diphosphate + L-Seryl-tRNA(Sec) (R08218, EC 6.1.1.11). Catalysed by seryl-tRNA synthetase: serS.
* L-Seryl-tRNA(Sec) => L-Selenocysteinyl-tRNA(Sec). L-Seryl-tRNA(Sec) + Selenophosphoric acid <=> L-Selenocysteinyl-tRNA(Sec) + Orthophosphate (R08219, EC 2.9.1.1). Catalysed by L-seryl-tRNA(Ser) seleniumtransferase: EBL_c35160, selA (EBL_c00920).

[Other genes on the map]
* trnA4 (EBL_c11180): tRNA-Ala [K14218]
* trnA5 (EBL_c11190): tRNA-Ala [K14218]
* trnA1 (EBL_c03250): tRNA-Ala [K14218]
* trnA2 (EBL_c09730): tRNA-Ala [K14218]
* trnA3 (EBL_c38230): tRNA-Ala [K14218]
* trnR3 (EBL_c37880): tRNA-Arg [K14219]
* trnR4 (EBL_c08970): tRNA-Arg [K14219]
* trnR7 (EBL_c09000): tRNA-Arg [K14219]
* trnR5 (EBL_c08980): tRNA-Arg [K14219]
* trnR6 (EBL_c08990): tRNA-Arg [K14219]
* trnR2 (EBL_c12100): tRNA-Arg [K14219]
* trnR1 (EBL_c28080): tRNA-Arg [K14219]
* trnN1 (EBL_c15040): tRNA-Asn [K14220]
* trnN2 (EBL_c15220): tRNA-Asn [K14220]
* trnN3 (EBL_c15240): tRNA-Asn [K14220]
* trnN4 (EBL_c15290): tRNA-Asn [K14220]
* trnD1 (EBL_c31470): tRNA-Asp [K14221]
* trnD2 (EBL_c31570): tRNA-Asp [K14221]
* trnD3 (EBL_c38200): tRNA-Asp [K14221]
* trnC (EBL_c15560): tRNA-Cys [K14222]
* trnQ5 (EBL_c27100): tRNA-Gln [K14223]
* trnQ4 (EBL_c27090): tRNA-Gln [K14223]
* trnQ3 (EBL_c27080): tRNA-Gln [K14223]
* trnQ1 (EBL_c27050): tRNA-Gln [K14223]
* trnQ2 (EBL_c27060): tRNA-Gln [K14223]
* trnE1 (EBL_c31600): tRNA-Glu [K14224]
* trnE3 (EBL_c37020): tRNA-Glu [K14224]
* trnE5 (EBL_c39510): tRNA-Glu [K14224]
* trnE4 (EBL_c37400): tRNA-Glu [K14224]
* trnE2 (EBL_c34380): tRNA-Glu [K14224]
* trnG2 (EBL_c07090): tRNA-Gly [K14225]
* trnG3 (EBL_c15550): tRNA-Gly [K14225]
* trnG4 (EBL_c35820): tRNA-Gly [K14225]
* trnG6 (EBL_c35840): tRNA-Gly [K14225]
* trnG5 (EBL_c35830): tRNA-Gly [K14225]
* trnG1 (EBL_c37310): tRNA-Gly [K14225]
* trnH (EBL_c37870): tRNA-His [K14226]
* trnI1 (EBL_c03240): tRNA-Ile [K14227]
* trnI3 (EBL_c38240): tRNA-Ile [K14227]
* trnI2 (EBL_c09720): tRNA-Ile [K14227]
* trnL2 (EBL_c04080): tRNA-Leu [K14228]
* trnL1 (EBL_c27040): tRNA-Leu [K14228]
* trnL7 (EBL_c15570): tRNA-Leu [K14228]
* trnL8 (EBL_c34790): tRNA-Leu [K14228]
* trnL3 (EBL_c33800): tRNA-Leu [K14228]
* trnL4 (EBL_c33810): tRNA-Leu [K14228]
* trnL6 (EBL_c37860): tRNA-Leu [K14228]
* trnL5 (EBL_c33820): tRNA-Leu [K14228]
* trnK1 (EBL_c11110): tRNA-Lys [K14229]
* trnK3 (EBL_c26480): tRNA-Lys [K14229]
* trnK6 (EBL_c26530): tRNA-Lys [K14229]
* trnK4 (EBL_c26490): tRNA-Lys [K14229]
* trnK5 (EBL_c26510): tRNA-Lys [K14229]
* trnK2 (EBL_c26470): tRNA-Lys [K14229]
* trnK7 (EBL_c19770): tRNA-Lys [K14229]
* trnM2 (EBL_c05300): tRNA-Met [K14230]
* trnM1 (EBL_c04140): tRNA-Met [K14230]
* trnM5 (EBL_c08160): tRNA-Met [K14230]
* trnM4 (EBL_c08150): tRNA-Met [K14230]
* trnM3 (EBL_c08140): tRNA-Met [K14230]
* trnM6 (EBL_c27030): tRNA-Met [K14230]
* trnM7 (EBL_c27070): tRNA-Met [K14230]
* trnF1 (EBL_c06450): tRNA-Phe [K14231]
* trnF2 (EBL_c36180): tRNA-Phe [K14231]
* trnP2 (EBL_c13260): tRNA-Pro [K14232]
* trnP1 (EBL_c37850): tRNA-Pro [K14232]
* trnP3 (EBL_c01370): tRNA-Pro [K14232]
* trnS5 (EBL_c15310): tRNA-Ser [K14233]
* trnS1 (EBL_c08960): tRNA-Ser [K14233]
* trnS3 (EBL_c24450): tRNA-Ser [K14233]
* trnS4 (EBL_c24460): tRNA-Ser [K14233]
* trnS2 (EBL_c24600): tRNA-Ser [K14233]
* trnT1 (EBL_c37330): tRNA-Thr [K14234]
* trnT2 (EBL_c03280): tRNA-Thr [K14234]
* trnT3 (EBL_c37300): tRNA-Thr [K14234]
* trnT4 (EBL_c31170): tRNA-Thr [K14234]
* trnW (EBL_c38190): tRNA-Trp [K14235]
* trnY1 (EBL_c18900): tRNA-Tyr [K14236]
* trnY2 (EBL_c18910): tRNA-Tyr [K14236]
* trnY3 (EBL_c37320): tRNA-Tyr [K14236]
* trnV2 (EBL_c11130): tRNA-Val [K14237]
* trnV1 (EBL_c11120): tRNA-Val [K14237]
* trnV4 (EBL_c26500): tRNA-Val [K14237]
* trnV5 (EBL_c26520): tRNA-Val [K14237]
* trnV3 (EBL_c11140): tRNA-Val [K14237]
* trnV7 (EBL_c23030): tRNA-Val [K14237]
* trnV6 (EBL_c23020): tRNA-Val [K14237]
* trnU (EBL_c00610): tRNA-Sec [K14238]
